Organism: Cucumis sativus
Source: CucumberCyc enzyme list, placed on PMN pathways by enzyme name (computationally predicted pathway/genome database)

Reaction steps:
1. L-tyrosine + H+ => tyramine + CO2 (EC 4.1.1.28, 4.1.1.25)
   enzyme: tyrosine decarboxylase, encoded by Cucsa.140640, Cucsa.166720
2. tyramine + dioxygen + H2O => (4-hydroxyphenyl)acetaldehyde + ammonium + hydrogen peroxide (EC 1.4.3.4)
   no enzyme is linked to this step in the database
3. H+ + (4-hydroxyphenyl)acetaldehyde + NADH => 4-tyrosol + NAD+ (EC 1.1.1.1)
   no enzyme is linked to this step in the database
4. 4-tyrosol + UDP-α-D-glucose => salidroside + UDP + H+
   enzyme: tyrosol UDP-glucosyltransferase, encoded by Cucsa.158560

Genes (3): Cucsa.140640, Cucsa.166720, Cucsa.158560

This is the pathway salidroside biosynthesis

Identifier: PWY-6802
Pathway class: Secondary Metabolite Biosynthesis
Evidence in the reference record: computational

Summary (from the reference record of this pathway):
salidroside is an important pharmaceutical compound isolated from Rhodiola species. These species are mainly found in alpine regions of Asia and Scandinavia. salidroside is an adaptogen with medicinal properties such as anti-fatigue, anti-senescence and anti-radiation effects. Natural habitats are limiting for its continuous supply and the cultivation of this plant requires 4-5 years, therefore, alternate ways to produce salidroside have been explored using in vitro studies. salidroside is a phenylethanoid glycoside and is derived from phenylalanine or L-tyrosine. Over expression of PAL gene did not increase salidroside production as shown in this study [PMID 18426479]. salidroside production, using Rhodiola sachalinensis hairy roots induced by Agrobacterium rhizogenes gave promising yields. The optimal concentration of the precursors; tyrosol, phenylalanine and L-tyrosine along with elicitor concentration was established in this study [PMID 17329834]. salidroside is mainly found in the roots. The glycosylation of tyrosol is the final step of the biosynthesis of salidroside, the glycosyltransferases responsible for salidroside biosynthesis have been isolated [PMID 21497865] and [PMID 17333022]. The biosynthesis of tyrosol was worked out latter; its precursor was thought to be tyramine, which is synthesized from L-tyrosine. The isolation and over expression of a tyrosine decarboxylase resulted in the increase in tyrosol and salidroside production, indicating its role in the biosynthesis of salidroside [PMID 21538102]. Further, in this study [PMID 15227984] it has been shown that red light promotes salidroside production but decreases the plant biomass.
